EMBL GEMs Bacillus aidingensis DSM 18341: Carbohydrates and related molecules
Organism: Bacillus aidingensis DSM 18341
17 reactions and 16 genes.
The model file names no subsystems; reactions are grouped by the subsystem or pathway that their identifiers have in BiGG, VMH, KEGG or MetaCyc, so a group may be only a fragment of its pathway.

- H2O + NAD+ + Propanal → 2 H+ + NADH + Propionate (n-C3:0) in the cytosol. Aldehyde dehydrogenase  propanal  NAD, encoded by WP_026702174.1 or WP_026703022.1.
- H2O + NAD+ + Aminoacetaldehyde → Glycine + H+ + NADH in the cytosol. Aldehyde dehydrogenase  aminoacetaldehyde  NAD, encoded by WP_026702174.1 or WP_026703022.1.
- H2O + NAD+ + Hexanal → 2 H+ + Hexanoate (n-C6:0) + NADH in the cytosol. Aldehyde dehydrogenase  hexanal  NAD (EC 1.2.1.3, 1.2.1.36, 1.2.1.48), encoded by WP_026702174.1 or WP_026703022.1.
- L-Arabinose + H+ + NADPH ⇌ NADP+ + L Arabinitol in the cytosol. Arabinose reductase (EC 1.1.1.2, 1.1.1.21), encoded by WP_026702070.1.
- H2O + Cellobiose → 2 D-Glucose in the extracellular space. Beta glucosidase  cellobiose (EC 3.2.1.21, 3.2.1.74), encoded by WP_035710419.1.
- H2O + Alpha Methyl D glucoside → D-Glucose + Methanol in the extracellular space. Beta glucosidase  methyl alpha D glucoside (EC 3.2.1.21), encoded by WP_035710419.1.
- H2O + Beta Methylglucoside → D-Glucose + Methanol in the extracellular space. Beta glucosidase (EC 3.2.1.21), encoded by WP_035710419.1.
- D-Glucarate → H2O + 5 Dehydro 4 deoxy D glucarate in the cytosol. Glucarate dehydratase (EC 4.2.1.40), encoded by WP_026701538.1.
- 5 Dehydro 4 deoxy D glucarate → Pyruvate + 2 Hydroxy 3 oxopropanoate in the cytosol. 5 dehydro 4 deoxyglucarate aldolase (EC 4.1.2.20), no gene assigned.
- (R)-Glycerate + NAD+ ⇌ H+ + NADH + 2 Hydroxy 3 oxopropanoate in the cytosol. 2 hydroxy 3 oxopropionate reductase  NAD (EC 1.1.1, 1.1.1.60), encoded by WP_026699955.1.
- ATP + D Gluconate → 6-Phospho-D-gluconate + ADP + H+ in the cytosol. Gluconokinase (EC 2.7.1.12), encoded by WP_051302388.1.
- ATP + 2-Inosose → ADP + Dihydroxyacetone phosphate + 2 H+ + Malonate semialdehyde in the cytosol. Inositol catabolic reactions  lumped, no gene assigned.
- 3 H2O + Alpha L Arabinan → 3 L-Arabinose in the extracellular space. Alpha N arabinofuranosidase, encoded by WP_026702213.1 or WP_026702433.1.
- 2-Methylcitrate ⇌ Methylisocitrate in the cytosol. Methyl cis aconitase, encoded by WP_026701880.1.
- H2O + Salicin 6-phosphate → D-Glucose 6-phosphate + 2 Hydroxymethyl phenol in the cytosol. Salicin 6 phosphate glucohydrolase (EC 3.2.1.86), encoded by WP_026701979.1 or WP_026702638.1.
- FADH2 [cytosol] + 2 H+ [extracellular space] + Menaquinone 7 [cytosol] → FAD [cytosol] + 2 H+ [cytosol] + Menaquinol 7 [cytosol]. Succinate dehydrogenase, encoded by WP_026701458.1 and WP_026701459.1 and WP_026701460.1.
- H+ + L-tartrate → CO2 + (R)-Glycerate in the cytosol. Tartrate decarboxylase (EC 4.1.1.73), encoded by WP_026699780.1.

Genes: WP_026702174.1, WP_026703022.1, WP_026702070.1, WP_035710419.1, WP_026701538.1, WP_051302388.1, WP_026699955.1, WP_026702213.1, WP_026702433.1, WP_026701880.1, WP_026701979.1, WP_026702638.1, WP_026701458.1, WP_026701459.1, WP_026701460.1, WP_026699780.1